# Plant-pathogen interaction - Panicum virgatum (switchgrass)
KEGG pathway pvir04626
Organism: Panicum virgatum (switchgrass) (Eukaryotes > Plants > Monocots > Grass family)
Derived from the reference map by orthology, which does not show that the pathway is active here.
Class: Organismal Systems > Environmental adaptation

Plants lack animal-like adaptive immunity mechanisms, and therefore have evolved a specific system with multiple layers against invading pathogens. The primary response includes the perception of pathogens by cell-surface pattern-recognition receptors (PRRs) and is referred to as PAMP-triggered immunity (PTI). Activation of FLS2 and EFR triggers MAPK signaling pathway that activates defense genes for antimictobial compounds. The increase in the cytosolic Ca2+ concentration is also a regulator for production of reactive oxygen species and localized programmed cell death/hypersensitive response. The secondary response is called effector-triggered immunity (ETI). Pathogens can acquire the ability to suppress PTI by directly injecting effector proteins into the plant cell through secretion systems. In addition, pathogens can manipulate plant hormone signaling pathways to evade host immune responses using coronatine toxin. Some plants possess specific intracellular surveillance proteins (R proteins) to monitor the presence of pathogen virulence proteins. This ETI occurs with localized programmed cell death to arrest pathogen growth, resulting in cultivar-specific disease resistance.

Interactions and regulation (reference wiring, genes placed by orthology)
- 120641800 [FLS2]/120649790 [FLS2]/120684001 [FLS2] binds 120670100 [CNGC] group (120670100 [CNGC], 120670230 [CNGC], 120686383 [CNGC], 120641953 [CNGC], 120656514 [CNGC], 120657338 [CNGC], 120643494 [CNGC], 120658836 [CNGC], 120690045 [CNGC], 120704735 [CNGC], 120646128 [CNGC], 120677823 [CNGC], 120692999 [CNGC], 120649702 [CNGC], 120650252 [CNGC], 120665007 [CNGC], 120680538 [CNGC], 120709342 [CNGC], 120696770 [CNGC], 120653340 [CNGC], 120698213 [CNGC], 120708282 [CNGC], 120676809 [CNGC]).
- Calcium cation activates 120684775 [CALM] group (120684775 [CALM], 120685096 [CALM], 120670639 [CALM], 120686521 [CALM], 120687271 [CALM], 120672456 [CALM], 120673091 [CALM], 120643481 [CALM], 120673775 [CALM], 120704307 [CALM], 120690146 [CALM], 120706475 [CALM], 120692704 [CALM], 120663501 [CALM], 120708417 [CALM], 120649805 [CALM], 120694257 [CALM], 120694269 [CALM], 120665087 [CALM], 120665091 [CALM], 120712285 [CALM], 120652559 [CALM], 120652590 [CALM], 120698293 [CALM], 120698294 [CALM], 120640137 [CML], 120654987 [CML], 120685514 [CML], 120685523 [CML], 120700051 [CML], 120641339 [CML], 120672083 [CML], 120672258 [CML], 120687354 [CML], 120672661 [CML], 120688514 [CML], 120643510 [CML], 120643516 [CML], 120659047 [CML], 120673688 [CML], 120703893 [CML], 120673995 [CML], 120689963 [CML], 120706085 [CML], 120676413 [CML], 120691586 [CML], 120661852 [CML], 120676711 [CML], 120692233 [CML], 120707325 [CML], 120649243 [CML], 120663522 [CML], 120663785 [CML], 120663925 [CML], 120678440 [CML], 120649636 [CML], 120664236 [CML], 120679413 [CML], 120694503 [CML], 120694866 [CML], 120709240 [CML], 120709244 [CML], 120709286 [CML], 120679909 [CML], 120680025 [CML], 120651188 [CML], 120651556 [CML], 120665667 [CML], 120681236 [CML], 120696658 [CML], 120696668 [CML], 120696984 [CML], 120697083 [CML], 120710755 [CML], 120710840 [CML], 120710841 [CML], 120711213 [CML], 120651752 [CML], 120666860 [CML], 120697420 [CML], 120697753 [CML], 120652476 [CML], 120667318 [CML], 120667372 [CML], 120668165 [CML], 120713088 [CML], 120713109 [CML], 120669714 [CML], 120683830 [CML], 120698874 [CML]), 120699495 [CPK] group (120699495 [CPK], 120641420 [CPK], 120641573 [CPK], 120685764 [CPK], 120686514 [CPK], 120656836 [CPK], 120657729 [CPK], 120672668 [CPK], 120643484 [CPK], 120643751 [CPK], 120658126 [CPK], 120689217 [CPK], 120659383 [CPK], 120690194 [CPK], 120675328 [CPK], 120647190 [CPK], 120661720 [CPK], 120675711 [CPK], 120691457 [CPK], 120691788 [CPK], 120662461 [CPK], 120676933 [CPK], 120692117 [CPK], 120707464 [CPK], 120649362 [CPK], 120663358 [CPK], 120663511 [CPK], 120663702 [CPK], 120678299 [CPK], 120693065 [CPK], 120708406 [CPK], 120708518 [CPK], 120708551 [CPK], 120649509 [CPK], 120664483 [CPK], 120679377 [CPK], 120665080 [CPK], 120665203 [CPK], 120680648 [CPK], 120696628 [CPK], 120696828 [CPK], 120696980 [CPK], 120682381 [CPK], 120697704 [CPK], 120667330 [CPK], 120698283 [CPK], 120712831 [CPK], 120713051 [CPK], 120654524 [CPK], 120669248 [CPK], 120683778 [CPK], 120713667 [CPK], 120661861 [CPK], 120694660 [CPK], 120694510 [CPK], 120704479 [CPK], 120688441 [CPK], 120650543 [CPK], 120668807 [CPK]) and 120699696 [RBOH] group (120699696 [RBOH], 120686323 [RBOH], 120672633 [RBOH], 120673117 [RBOH], 120644592 [RBOH], 120660758 [RBOH], 120706885 [RBOH], 120706888 [RBOH], 120678504 [RBOH], 120707946 [RBOH], 120664851 [RBOH], 120679691 [RBOH], 120666395 [RBOH], 120698046 [RBOH], 120712535 [RBOH]).
- Calcium cation indirectly activates 120678365 [MPK4]/120711444 [MPK4] and 120687988 [MPK3] group (120687988 [MPK3], 120652749 [MPK3], 120702663 [MPK6], 120669036 [MPK6]).
- 120699495 [CPK] group activates 120699696 [RBOH] group by phosphorylation.
- 120684775 [CALM] group activates 120661573 [NOA1]/120654364 [NOA1].
- 120678365 [MPK4]/120711444 [MPK4] indirectly activates 120676001 [WRKY33] group (120676001 [WRKY33], 120665172 [WRKY33], 120665827 [WRKY33], 120698376 [WRKY33], 120699086 [WRKY33]).
- 120687988 [MPK3] group indirectly activates 120670258 [WRKY22] group (120670258 [WRKY22], 120702052 [WRKY22], 120702079 [WRKY22], 120702081 [WRKY22], 120703601 [WRKY22], 120676775 [WRKY22], 120707477 [WRKY22], 120664492 [WRKY22], 120697715 [WRKY22]).
- 120641800 [FLS2]/120649790 [FLS2]/120684001 [FLS2] activates 120703706 [MEKK1] group (120703706 [MEKK1], 120688709 [MEKK1], 120690470 [MEKK1], 120652937 [MEKK1]).
- 120703706 [MEKK1] group indirectly activates 120678365 [MPK4]/120711444 [MPK4].
- 120703706 [MEKK1] group activates 120673684 [MAP2K1] group (120673684 [MAP2K1], 120664042 [MAP2K1], 120707877 [MAP2K1], 120697241 [MAP2K1]) and 120670295 [MKK4_5] group (120670295 [MKK4_5], 120702877 [MKK4_5], 120657420 [MKK4_5], 120644400 [MKK4_5]) by phosphorylation.
- 120670295 [MKK4_5] group activates 120687988 [MPK3] group by phosphorylation.
- 120673684 [MAP2K1] group activates 120678365 [MPK4]/120711444 [MPK4] by phosphorylation.
- 120673684 [MAP2K1] group indirectly activates 120687988 [MPK3] group.
- 120640576 [RIN4] group (120640576 [RIN4], 120687433 [RIN4], 120702221 [RIN4], 120649102 [RIN4], 120679915 [RIN4], 120679931 [RIN4], 120712938 [RIN4]) binds 120684689 [RPM1] group (120684689 [RPM1], 120685380 [RPM1], 120685407 [RPM1], 120685435 [RPM1], 120685637 [RPM1], 120699628 [RPM1], 120670990 [RPM1], 120685804 [RPM1], 120686334 [RPM1], 120642676 [RPM1], 120644041 [RPM1], 120644047 [RPM1], 120644052 [RPM1], 120644059 [RPM1], 120658231 [RPM1], 120704362 [RPM1], 120704366 [RPM1], 120659563 [RPM1], 120645417 [RPM1], 120661011 [RPM1], 120647422 [RPM1], 120648420 [RPM1], 120662467 [RPM1], 120708228 [RPM1], 120664330 [RPM1], 120666252 [RPM1], 120682406 [RPM1], 120668661 [RPM1], 120668662 [RPM1], 120668665 [RPM1], 120669389 [RPM1], 120684614 [RPM1]).
- 120684689 [RPM1] group indirectly activates the complex of 120699618 [HSP90B] group (120699618 [HSP90B], 120688213 [HSP90B], 120677776 [HSP90B], 120651534 [HSP90B], 120666333 [HSP90B], 120712713 [HSP90B], 120705261 [HSP90A], 120661039 [HSP90A], 120679000 [HSP90A], 120679001 [HSP90A], 120679019 [HSP90A], 120682707 [HSP90A], 120682722 [HSP90A], 120683314 [HSP90A], 120639582 [HSP90A], 120713719 [HSP90A]) + 120672026 [SUGT1] group (120672026 [SUGT1], 120673302 [SUGT1], 120706039 [SUGT1], 120707476 [SUGT1]) + 120655955 [RAR1]/120703752 [RAR1].
- 120640576 [RIN4] group activates 120640238 [RPS2] group (120640238 [RPS2], 120642396 [RPS2], 120672457 [RPS2], 120674173 [RPS2], 120662471 [RPS2], 120708319 [RPS2], 120695551 [RPS2], 120709322 [RPS2], 120681209 [RPS2], 120697690 [RPS2]) by dissociation.
- 120640238 [RPS2] group indirectly activates the complex of 120699618 [HSP90B] group + 120672026 [SUGT1] group + 120655955 [RAR1]/120703752 [RAR1].

Genes
- 120699495: calcium-dependent protein kinase 27-like [K13412; EC 2.7.11.1]
- 120641420: calcium-dependent protein kinase 12-like isoform X1 [K13412; EC 2.7.11.1]
- 120641573: calcium-dependent protein kinase 13-like [K13412; EC 2.7.11.1]
- 120685764: calcium-dependent protein kinase 24 [K13412; EC 2.7.11.1]
- 120686514: calcium-dependent protein kinase 25-like isoform X1 [K13412; EC 2.7.11.1]
- 120656836: calcium-dependent protein kinase 5-like [K13412; EC 2.7.11.1]
- 120657729: calcium-dependent protein kinase 6-like [K13412; EC 2.7.11.1]
- 120672668: calcium-dependent protein kinase 3 isoform X1 [K13412; EC 2.7.11.1]
- 120643484: calcium-dependent protein kinase 25-like [K13412; EC 2.7.11.1]
- 120643751: calcium-dependent protein kinase 24-like [K13412; EC 2.7.11.1]
- 120658126: calcium-dependent protein kinase 18 isoform X1 [K13412; EC 2.7.11.1]
- 120689217: calcium-dependent protein kinase 23-like [K13412; EC 2.7.11.1]
- 120659383: calcium-dependent protein kinase 17-like [K13412; EC 2.7.11.1]
- 120690194: calcium-dependent protein kinase 11 [K13412; EC 2.7.11.1]
- 120675328: calcium and calcium/calmodulin-dependent serine/threonine-protein kinase [K13412; EC 2.7.11.1]
- 120647190: calcium-dependent protein kinase 6-like [K13412; EC 2.7.11.1]
- 120661720: calcium-dependent protein kinase 20 [K13412; EC 2.7.11.1]
- 120675711: calcium-dependent protein kinase 1 [K13412; EC 2.7.11.1]
- 120691457: calcium-dependent protein kinase 8 [K13412; EC 2.7.11.1]
- 120691788: calcium-dependent protein kinase 9-like [K13412; EC 2.7.11.1]
- 120662461: calcium-dependent protein kinase 17-like [K13412; EC 2.7.11.1]
- 120676933: calcium-dependent protein kinase 2-like [K13412; EC 2.7.11.1]
- 120692117: calcium-dependent protein kinase 20-like [K13412; EC 2.7.11.1]
- 120707464: calcium-dependent protein kinase 1-like [K13412; EC 2.7.11.1]
- 120649362: calcium-dependent protein kinase 8-like [K13412; EC 2.7.11.1]
- 120663358: calcium-dependent protein kinase 27-like [K13412; EC 2.7.11.1]
- 120663511: calcium-dependent protein kinase 25-like isoform X1 [K13412; EC 2.7.11.1]
- 120663702: calcium-dependent protein kinase 28-like [K13412; EC 2.7.11.1]
- 120678299: calcium-dependent protein kinase 21-like [K13412; EC 2.7.11.1]
- 120693065: calcium-dependent protein kinase 7 [K13412; EC 2.7.11.1]
- 120708406: calcium-dependent protein kinase 2 [K13412; EC 2.7.11.1]
- 120708518: calcium-dependent protein kinase 4-like isoform X1 [K13412; EC 2.7.11.1]
- 120708551: calcium-dependent protein kinase 3-like [K13412; EC 2.7.11.1]
- 120649509: calcium-dependent protein kinase 11-like [K13412; EC 2.7.11.1]
- 120664483: calcium-dependent protein kinase 15 [K13412; EC 2.7.11.1]
- 120679377: calcium-dependent protein kinase 21-like [K13412; EC 2.7.11.1]
- 120665080: calcium-dependent protein kinase 14-like isoform X1 [K13412; EC 2.7.11.1]
- 120665203: calcium-dependent protein kinase 16 [K13412; EC 2.7.11.1]
- 120680648: calcium-dependent protein kinase 12-like isoform X1 [K13412; EC 2.7.11.1]
- 120696628: calcium-dependent protein kinase 25-like [K13412; EC 2.7.11.1]
- 120696828: calcium-dependent protein kinase 28 [K13412; EC 2.7.11.1]
- 120696980: calcium-dependent protein kinase 29-like [K13412; EC 2.7.11.1]
- 120682381: calcium-dependent protein kinase 13 [K13412; EC 2.7.11.1]
- 120697704: calcium-dependent protein kinase 1-like isoform X1 [K13412; EC 2.7.11.1]
- 120667330: calcium-dependent protein kinase 29-like [K13412; EC 2.7.11.1]
- 120698283: calcium-dependent protein kinase 14 isoform X1 [K13412; EC 2.7.11.1]
- 120712831: calcium-dependent protein kinase 5 [K13412; EC 2.7.11.1]
- 120713051: calcium-dependent protein kinase 21-like [K13412; EC 2.7.11.1]
- 120654524: calcium-dependent protein kinase 4-like [K13412; EC 2.7.11.1]
- 120669248: calcium-dependent protein kinase 18-like [K13412; EC 2.7.11.1]
- 120683778: calcium-dependent protein kinase 22-like [K13412; EC 2.7.11.1]
- 120713667: calcium-dependent protein kinase 5-like [K13412; EC 2.7.11.1]
- 120661861: CDPK-related kinase 5-like [K13412; EC 2.7.11.1]
- 120694660: calcium/calmodulin-dependent serine/threonine-protein kinase 1-like [K13412; EC 2.7.11.1]
- 120694510: CDPK-related kinase 5-like [K13412; EC 2.7.11.1]
- 120704479: CDPK-related kinase 3-like [K13412; EC 2.7.11.1]
- 120688441: CDPK-related kinase 3-like isoform X1 [K13412; EC 2.7.11.1]
- 120650543: CDPK-related kinase 3-like isoform X1 [K13412; EC 2.7.11.1]
- 120668807: CDPK-related kinase 3-like isoform X1 [K13412; EC 2.7.11.1]
- 120699696: respiratory burst oxidase homolog protein B-like [K13447; EC 1.6.3.-, 1.11.1.-]
- 120686323: respiratory burst oxidase homolog protein B-like [K13447; EC 1.6.3.-, 1.11.1.-]
- 120672633: respiratory burst oxidase homolog protein B [K13447; EC 1.6.3.-, 1.11.1.-]
- 120673117: respiratory burst oxidase homolog protein A-like [K13447; EC 1.6.3.-, 1.11.1.-]
- 120644592: respiratory burst oxidase homolog protein B-like [K13447; EC 1.6.3.-, 1.11.1.-]
- 120660758: respiratory burst oxidase homolog protein E-like [K13447; EC 1.6.3.-, 1.11.1.-]
- 120706885: respiratory burst oxidase homolog protein B-like [K13447; EC 1.6.3.-, 1.11.1.-]
- 120706888: respiratory burst oxidase homolog protein B-like [K13447; EC 1.6.3.-, 1.11.1.-]
- 120678504: respiratory burst oxidase homolog protein E-like isoform X1 [K13447; EC 1.6.3.-, 1.11.1.-]
- 120707946: respiratory burst oxidase homolog protein A-like [K13447; EC 1.6.3.-, 1.11.1.-]
- 120664851: respiratory burst oxidase homolog protein F-like [K13447; EC 1.6.3.-, 1.11.1.-]
- 120679691: respiratory burst oxidase homolog protein E-like [K13447; EC 1.6.3.-, 1.11.1.-]
- 120666395: respiratory burst oxidase homolog protein B-like [K13447; EC 1.6.3.-, 1.11.1.-]
- 120698046: respiratory burst oxidase homolog protein F-like [K13447; EC 1.6.3.-, 1.11.1.-]
- 120712535: respiratory burst oxidase homolog protein E-like [K13447; EC 1.6.3.-, 1.11.1.-]
- 120671623: cyclic nucleotide-gated ion channel 17-like [K27629]
- 120702865: cyclic nucleotide-gated ion channel 17-like [K27629]
- 120658300: cyclic nucleotide-gated ion channel 17-like isoform X1 [K27629]
- 120677356: protein CNGC15b-like [K27629]
- 120657436: cyclic nucleotide-gated ion channel 17-like [K27629]
- 120644501: cyclic nucleotide-gated ion channel 17-like [K27629]
- 120686798: cyclic nucleotide-gated ion channel 17-like isoform X1 [K27629]
- 120670100: cyclic nucleotide-gated ion channel 1-like isoform X1 [K05391]
- 120670230: cyclic nucleotide-gated ion channel 1-like isoform X1 [K05391]
- 120686383: cyclic nucleotide-gated ion channel 18-like [K05391]
- 120641953: probable cyclic nucleotide-gated ion channel 5 [K05391]
- 120656514: protein CNGC15b-like [K05391]
- 120657338: probable cyclic nucleotide-gated ion channel 20, chloroplastic [K05391]
- 120643494: probable cyclic nucleotide-gated ion channel 20, chloroplastic [K05391]
- 120658836: putative cyclic nucleotide-gated ion channel 7 [K05391]
- 120690045: cyclic nucleotide-gated ion channel 2-like [K05391]
- 120704735: cyclic nucleotide-gated ion channel 1-like isoform X1 [K05391]
- 120646128: cyclic nucleotide-gated ion channel 18-like [K05391]
- 120677823: putative cyclic nucleotide-gated ion channel 7 [K05391]
- 120692999: putative cyclic nucleotide-gated ion channel 9 [K05391]
- 120649702: cyclic nucleotide-gated ion channel 2-like [K05391]
- 120650252: putative cyclic nucleotide-gated ion channel 9 [K05391]
- 120665007: cyclic nucleotide-gated ion channel 4-like [K05391]
- 120680538: probable cyclic nucleotide-gated ion channel 5 [K05391]
- 120709342: protein CNGC15b-like [K05391]
- 120696770: cyclic nucleotide-gated ion channel 1-like [K05391]
- 120653340: cyclic nucleotide-gated ion channel 1-like [K05391]
- 120698213: cyclic nucleotide-gated ion channel 4-like isoform X1 [K05391]
- 120708282: cyclic nucleotide-gated ion channel 4-like [K05391]
- 120676809: cyclic nucleotide-gated ion channel 4-like [K05391]
- 120684775: calcium-dependent protein kinase 17-like [K02183]
- 120685096: probable calcium-binding protein CML46 [K02183]
- 120670639: probable calcium-binding protein CML29 [K02183]
- 120686521: neo-calmodulin-like isoform X1 [K02183]
- 120687271: calmodulin-3 [K02183]
- 120672456: calmodulin-3-like isoform X1 [K02183]
- 120673091: calmodulin-1 [K02183]
- 120643481: neo-calmodulin-like [K02183]
- 120673775: calcium-dependent protein kinase 3-like [K02183]
- 120704307: probable calcium-binding protein CML29 [K02183]
- 120690146: calmodulin-like protein 4 [K02183]
- 120706475: calmodulin-1 [K02183]
- 120692704: calcium-binding protein CP1-like [K02183]
- 120663501: neo-calmodulin-like isoform X1 [K02183]
- 120708417: calmodulin-3-like [K02183]
- 120649805: calmodulin-like protein 4 isoform X1 [K02183]
- 120694257: calcium-dependent protein kinase 21-like [K02183]
- 120694269: calcium-dependent protein kinase 21-like [K02183]
- 120665087: calmodulin-2 [K02183]
- 120665091: probable calcium-binding protein CML9 [K02183]
- 120712285: calmodulin-like [K02183]
- 120652559: calmodulin-1 [K02183]
- 120652590: calcium-binding protein CP1-like [K02183]
- 120698293: calmodulin-2 [K02183]
- 120698294: probable calcium-binding protein CML9 [K02183]
- 120640137: probable calcium-binding protein CML25/26 [K13448]
- 120654987: probable calcium-binding protein CML21 [K13448]
- 120685514: calcium-binding protein CBP-like [K13448]
- 120685523: probable calcium-binding protein CML36 [K13448]
- 120700051: calmodulin-like protein 5 [K13448]
- 120641339: probable calcium-binding protein CML22 [K13448]
- 120672083: probable calcium-binding protein CML31 [K13448]
- 120672258: putative calcium-binding protein CML23 [K13448]
- 120687354: probable calcium-binding protein CML11 [K13448]
- 120672661: probable calcium-binding protein CML10 [K13448]
- 120688514: probable calcium-binding protein CML27 [K13448]
- 120643510: calcium-binding protein CBP-like [K13448]
- 120643516: probable calcium-binding protein CML36 [K13448]
- 120659047: probable calcium-binding protein CML32 [K13448]
- 120673688: probable calcium-binding protein CML12 [K13448]
- 120703893: probable calcium-binding protein CML21 isoform X1 [K13448]
- 120673995: probable calcium-binding protein CML16 [K13448]
- 120689963: probable calcium-binding protein CML41 [K13448]
- 120706085: probable calcium-binding protein CML16 [K13448]
- 120676413: probable calcium-binding protein CML35 [K13448]
- 120691586: probable calcium-binding protein CML31 [K13448]
- 120661852: probable calcium-binding protein CML13 [K13448]
- 120676711: probable calcium-binding protein CML41 [K13448]
- 120692233: probable calcium-binding protein CML8 isoform X1 [K13448]
- 120707325: probable calcium-binding protein CML12 [K13448]
- 120649243: probable calcium-binding protein CML21 [K13448]
- 120663522: calcium-binding protein CBP-like [K13448]
- 120663785: probable calcium-binding protein CML28 [K13448]
- 120663925: probable calcium-binding protein CML18 [K13448]
- 120678440: calcium-binding protein CBP-like isoform X1 [K13448]
- 120649636: probable calcium-binding protein CML41 [K13448]
- 120664236: probable calcium-binding protein CML22 isoform X1 [K13448]
- 120679413: probable calcium-binding protein CML7 [K13448]
- 120694503: probable calcium-binding protein CML13 [K13448]
- 120694866: probable calcium-binding protein CML32 [K13448]
- 120709240: probable calcium-binding protein CML35 [K13448]
- 120709244: probable calcium-binding protein CML10 [K13448]
- 120709286: probable calcium-binding protein CML31 [K13448]
- 120679909: polcalcin Phl p 7 [K13448]
- 120680025: polcalcin Phl p 7 [K13448]
- 120651188: probable calcium-binding protein CML8 isoform X1 [K13448]
- 120651556: probable calcium-binding protein CML11 [K13448]
- 120665667: probable calcium-binding protein CML15 [K13448]
- 120681236: calmodulin-like protein 30 [K13448]
- 120696658: calcium-binding protein CBP-like [K13448]
- 120696668: probable calcium-binding protein CML36 [K13448]
- 120696984: probable calcium-binding protein CML28 [K13448]
- 120697083: probable calcium-binding protein CML18 [K13448]
- 120710755: probable calcium-binding protein CML41 [K13448]
- 120710840: putative calcium-binding protein CML23 [K13448]
- 120710841: putative calcium-binding protein CML19 [K13448]
- 120711213: probable calcium-binding protein CML7 [K13448]
- 120651752: probable calcium-binding protein CML31 [K13448]
- 120666860: calmodulin-like protein 5 [K13448]
- 120697420: probable calcium-binding protein CML22 isoform X1 [K13448]
- 120697753: probable calcium-binding protein CML14 [K13448]
- 120652476: probable calcium-binding protein CML27 [K13448]
- 120667318: probable calcium-binding protein CML36 [K13448]
- 120667372: probable calcium-binding protein CML14 [K13448]
- 120668165: probable calcium-binding protein CML21 [K13448]
- 120713088: calcium-binding protein CBP-like isoform X1 [K13448]
- 120713109: polcalcin Phl p 7-like [K13448]
- 120669714: probable calcium-binding protein CML21 isoform X1 [K13448]
- 120683830: probable calcium-binding protein CML22 [K13448]
- 120698874: probable calcium-binding protein CML15 [K13448]
- 120661573: putative nitric oxide synthase isoform X1 [K13427]
- 120654364: putative nitric oxide synthase [K13427]
- 120678365: mitogen-activated protein kinase 2 isoform X1 [K20600; EC 2.7.11.24]
- 120711444: mitogen-activated protein kinase 2-like [K20600; EC 2.7.11.24]
- 120641800: LRR receptor-like serine/threonine-protein kinase FLS2 [K13420; EC 2.7.11.1]
- 120649790: LRR receptor-like serine/threonine-protein kinase FLS2 [K13420; EC 2.7.11.1]
- 120684001: LRR receptor-like serine/threonine-protein kinase FLS2 [K13420; EC 2.7.11.1]
- 120656303: elongation factor Tu, chloroplastic-like [K02358]
- 120687389: elongation factor Tu, mitochondrial-like [K02358]
- 120707247: elongation factor Tu, chloroplastic-like [K02358]
- 120649080: elongation factor Tu, mitochondrial-like [K02358]
- 120703706: uncharacterized protein LOC120703706 isoform X1 [K13414; EC 2.7.11.25]
- 120688709: LOW QUALITY PROTEIN: uncharacterized protein LOC120688709 [K13414; EC 2.7.11.25]
- 120690470: mitogen-activated protein kinase kinase kinase 1-like [K13414; EC 2.7.11.25]
- 120652937: mitogen-activated protein kinase kinase kinase 1-like [K13414; EC 2.7.11.25]
- 120673684: mitogen-activated protein kinase kinase 1-like [K04368; EC 2.7.12.2]
- 120664042: mitogen-activated protein kinase kinase 1-like [K04368; EC 2.7.12.2]
- 120707877: mitogen-activated protein kinase kinase 1-like [K04368; EC 2.7.12.2]
- 120697241: mitogen-activated protein kinase kinase 1 [K04368; EC 2.7.12.2]
- 120670295: mitogen-activated protein kinase kinase 5-like [K13413; EC 2.7.12.2]
- 120702877: mitogen-activated protein kinase kinase 5-like [K13413; EC 2.7.12.2]
- 120657420: mitogen-activated protein kinase kinase 5-like [K13413; EC 2.7.12.2]
- 120644400: mitogen-activated protein kinase kinase 5-like [K13413; EC 2.7.12.2]
- 120687988: mitogen-activated protein kinase 5 isoform X1 [K20536; EC 2.7.11.24]
- 120652749: mitogen-activated protein kinase 5-like [K20536; EC 2.7.11.24]
- 120702663: mitogen-activated protein kinase 1 [K14512; EC 2.7.11.24]
- 120669036: mitogen-activated protein kinase 1-like [K14512; EC 2.7.11.24]
- 120676001: WRKY transcription factor WRKY24-like [K13424]
- 120665172: WRKY transcription factor WRKY24-like [K13424]
- 120665827: probable WRKY transcription factor 26 [K13424]
- 120698376: WRKY transcription factor WRKY24-like [K13424]
- 120699086: probable WRKY transcription factor 26 [K13424]
- 120670258: probable WRKY transcription factor 27 [K13425]
- 120702052: WRKY transcription factor 22-like [K13425]
- 120702079: WRKY transcription factor 22-like [K13425]
- 120702081: WRKY transcription factor 22-like [K13425]
- 120703601: WRKY transcription factor 22-like [K13425]
- 120676775: probable WRKY transcription factor 27 [K13425]
- 120707477: probable WRKY transcription factor 27 [K13425]
- 120664492: probable WRKY transcription factor 27 [K13425]
- 120697715: WRKY transcription factor 22-like [K13425]
- 120641973: glycerol kinase-like [K00864; EC 2.7.1.30]
- 120681415: glycerol kinase-like isoform X1 [K00864; EC 2.7.1.30]
- 120663002: pathogenesis-related protein 1-like [K13449]
- 120678544: pathogenesis-related protein PRB1-2-like [K13449]
- 120693339: pathogenesis-related protein 1-like [K13449]
- 120695838: pathogenesis-related protein 1-like [K13449]
- 120695841: pathogenesis-related protein 1-like [K13449]
- 120709478: pathogenesis-related protein PRMS-like [K13449]
- 120651397: pathogenesis-related protein PRB1-2-like [K13449]
- 120651398: pathogenesis-related protein PRB1-2-like [K13449]
- 120652719: pathogenesis-related protein 1-like [K13449]
- 120639142: pathogenesis-related protein PR-1 type-like [K13449]
- 120639143: pathogenesis-related protein PR-1 type-like [K13449]
- 120639144: pathogenesis-related protein PR-1 type-like [K13449]
- 120639145: pathogenesis-related protein PR-1 type-like [K13449]
- 120639147: pathogenesis-related protein PR-1 type-like [K13449]
- 120669908: PTI1-like tyrosine-protein kinase 1 [K13436; EC 2.7.11.1]
- 120672287: pto-interacting protein 1-like [K13436; EC 2.7.11.1]
- 120672513: pto-interacting protein 1-like isoform X1 [K13436; EC 2.7.11.1]
- 120688907: PTI1-like tyrosine-protein kinase 2 [K13436; EC 2.7.11.1]
- 120659879: PTI1-like tyrosine-protein kinase 1 isoform X1 [K13436; EC 2.7.11.1]
- 120661218: PTI1-like tyrosine-protein kinase 3 [K13436; EC 2.7.11.1]
- 120676174: PTI1-like tyrosine-protein kinase 1 isoform X1 [K13436; EC 2.7.11.1]
- 120706638: pto-interacting protein 1 isoform X1 [K13436; EC 2.7.11.1]
- 120706777: pto-interacting protein 1-like [K13436; EC 2.7.11.1]
- 120647862: PTI1-like tyrosine-protein kinase 1 [K13436; EC 2.7.11.1]
- 120648633: PTI1-like tyrosine-protein kinase 3 [K13436; EC 2.7.11.1]
- 120664181: pto-interacting protein 1-like isoform X1 [K13436; EC 2.7.11.1]
- 120679379: PTI1-like tyrosine-protein kinase 3 [K13436; EC 2.7.11.1]
- 120709749: pto-interacting protein 1-like [K13436; EC 2.7.11.1]
- 120710378: PTI1-like tyrosine-protein kinase 1 [K13436; EC 2.7.11.1]
- 120681801: PTI1-like tyrosine-protein kinase 1 [K13436; EC 2.7.11.1]
- 120697376: pto-interacting protein 1-like isoform X1 [K13436; EC 2.7.11.1]
- 120713046: PTI1-like tyrosine-protein kinase 3 [K13436; EC 2.7.11.1]
- 120683770: PTI1-like tyrosine-protein kinase 3 [K13436; EC 2.7.11.1]
- 120640576: RPM1-interacting protein 4-like [K13456]
- 120687433: RPM1-interacting protein 4-like isoform X1 [K13456]
- 120702221: RPM1-interacting protein 4-like [K13456]
- 120649102: RPM1-interacting protein 4-like isoform X1 [K13456]
- 120679915: RPM1-interacting protein 4-like isoform X1 [K13456]
- 120679931: RPM1-interacting protein 4-like isoform X1 [K13456]
- 120712938: RPM1-interacting protein 4-like isoform X1 [K13456]
- 120684689: disease resistance protein RPM1-like [K13457]
- 120685380: disease resistance protein RPM1-like [K13457]
- 120685407: disease resistance protein RPM1-like [K13457]
- 120685435: disease resistance protein RPM1-like isoform X1 [K13457]
- 120685637: disease resistance protein RPM1-like [K13457]
- 120699628: disease resistance protein RPM1-like [K13457]
- 120670990: disease resistance protein RPM1-like isoform X1 [K13457]
- 120685804: disease resistance protein RPM1-like [K13457]
- 120686334: disease resistance protein RPM1-like [K13457]
- 120642676: disease resistance protein RPM1-like [K13457]
- 120644041: disease resistance protein RPM1-like isoform X1 [K13457]
- 120644047: disease resistance protein RPM1-like [K13457]
- 120644052: disease resistance protein RPM1-like [K13457]
- 120644059: disease resistance protein RPM1-like [K13457]
- 120658231: disease resistance protein RPP13-like [K13457]
- 120704362: disease resistance protein RPM1-like [K13457]
- 120704366: disease resistance protein RPM1-like isoform X1 [K13457]
- 120659563: disease resistance protein RPM1-like isoform X1 [K13457]
- 120645417: disease resistance protein RPM1-like [K13457]
- 120661011: disease resistance protein RPM1-like isoform X1 [K13457]
- 120647422: disease resistance protein RPM1-like [K13457]
- 120648420: disease resistance protein RPM1-like [K13457]
- 120662467: disease resistance protein RPM1-like [K13457]
- 120708228: disease resistance protein RPM1-like [K13457]
- 120664330: disease resistance protein RPM1-like [K13457]
- 120666252: disease resistance protein RPM1-like [K13457]
- 120682406: disease resistance protein RPM1-like [K13457]
- 120668661: disease resistance protein RPM1-like [K13457]
- 120668662: disease resistance protein RPM1-like [K13457]
- 120668665: disease resistance protein RPM1-like [K13457]
- 120669389: disease resistance protein RPM1-like [K13457]
- 120684614: disease resistance protein RPM1-like isoform X1 [K13457]
- 120655955: cysteine and histidine-rich domain-containing protein RAR1-like isoform X1 [K13458]
- 120703752: cysteine and histidine-rich domain-containing protein RAR1-like isoform X1 [K13458]
- 120672026: protein SGT1 homolog [K12795]
- 120673302: protein SGT1 homolog [K12795]
- 120706039: protein SGT1 homolog [K12795]
- 120707476: protein SGT1 homolog [K12795]
- 120699618: heat shock protein 90-6, mitochondrial-like [K09487]
- 120688213: endoplasmin homolog [K09487]
- 120677776: heat shock protein 90-5, chloroplastic-like [K09487]
- 120651534: endoplasmin homolog [K09487]
- 120666333: heat shock protein 90-6, mitochondrial-like [K09487]
- 120712713: heat shock protein 90-5, chloroplastic-like [K09487]
- 120705261: endoplasmin homolog [K04079]
- 120661039: heat shock protein 81-1-like [K04079]
- 120679000: heat shock protein 81-1-like [K04079]
- 120679001: heat shock protein 81-1-like [K04079]
- 120679019: heat shock protein 81-1-like [K04079]
- 120682707: heat shock protein 81-1-like [K04079]
- 120682722: heat shock protein 81-1 [K04079]
- 120683314: heat shock protein 82 [K04079]
- 120639582: heat shock protein 82-like [K04079]
- 120713719: heat shock protein 81-1-like [K04079]
- 120640238: disease resistance protein RPS2-like [K13459]
- 120642396: disease resistance protein RPS2-like [K13459]
- 120672457: disease resistance protein SUMM2-like [K13459]
- 120674173: probable disease resistance protein At1g61300 isoform X1 [K13459]
- 120662471: probable disease resistance protein At1g61300 [K13459]
- 120708319: disease resistance protein SUMM2-like [K13459]
- 120695551: disease resistance protein SUMM2-like isoform X1 [K13459]
- 120709322: disease resistance protein RPS2-like [K13459]
- 120681209: disease resistance protein RPS2-like [K13459]
- 120697690: disease resistance protein RPS2-like [K13459]
- 120640767: probable serine/threonine-protein kinase PBL7 [K13430; EC 2.7.11.1]
- 120655853: serine/threonine-protein kinase PBS1-like [K13430; EC 2.7.11.1]
- 120702950: serine/threonine-protein kinase PBS1-like isoform X1 [K13430; EC 2.7.11.1]
- 120682162: serine/threonine-protein kinase PBS1-like [K13430; EC 2.7.11.1]
- 120712998: probable serine/threonine-protein kinase PBL7 isoform X1 [K13430; EC 2.7.11.1]
- 120660588: protein EDS1L-like [K18875]
- 120678830: protein EDS1L-like [K18875]
- 120640514: cysteine proteinase 1-like [K01373; EC 3.4.22.41]
- 120655703: cysteine proteinase 1-like [K01373; EC 3.4.22.41]
- 120701393: cysteine proteinase 1 [K01373; EC 3.4.22.41]
- 120687961: probable cysteine protease RD19D [K01373; EC 3.4.22.41]
- 120658464: probable cysteine protease RD19D [K01373; EC 3.4.22.41]
- 120682031: cysteine proteinase 1-like [K01373; EC 3.4.22.41]
- 120639845: 3-ketoacyl-CoA synthase 5-like [K15397; EC 2.3.1.199]
- 120639952: 3-ketoacyl-CoA synthase 6-like [K15397; EC 2.3.1.199]
- 120639959: 3-ketoacyl-CoA synthase 6-like [K15397; EC 2.3.1.199]
- 120639961: 3-ketoacyl-CoA synthase 5-like [K15397; EC 2.3.1.199]
- 120655049: 3-ketoacyl-CoA synthase 11-like [K15397; EC 2.3.1.199]
- 120669927: 3-ketoacyl-CoA synthase 6-like [K15397; EC 2.3.1.199]
- 120685636: 3-ketoacyl-CoA synthase 20-like [K15397; EC 2.3.1.199]
- 120640851: 3-ketoacyl-CoA synthase 5-like [K15397; EC 2.3.1.199]
- 120670571: 3-ketoacyl-CoA synthase 6-like [K15397; EC 2.3.1.199]
- 120671066: 3-ketoacyl-CoA synthase 11-like [K15397; EC 2.3.1.199]
- 120686062: 3-ketoacyl-CoA synthase 20-like [K15397; EC 2.3.1.199]
- 120686461: 3-ketoacyl-CoA synthase 6-like [K15397; EC 2.3.1.199]
- 120671573: 3-ketoacyl-CoA synthase 6-like [K15397; EC 2.3.1.199]
- 120687665: probable 3-ketoacyl-CoA synthase 20 [K15397; EC 2.3.1.199]
- 120657141: 3-ketoacyl-CoA synthase 5-like [K15397; EC 2.3.1.199]
- 120657578: 3-ketoacyl-CoA synthase 12-like [K15397; EC 2.3.1.199]
- 120703828: 3-ketoacyl-CoA synthase 11-like [K15397; EC 2.3.1.199]
- 120644779: 3-ketoacyl-CoA synthase 20-like [K15397; EC 2.3.1.199]
- 120704661: 3-ketoacyl-CoA synthase 6-like [K15397; EC 2.3.1.199]
- 120704664: 3-ketoacyl-CoA synthase 5-like [K15397; EC 2.3.1.199]
- 120704665: 3-ketoacyl-CoA synthase 6-like [K15397; EC 2.3.1.199]
- 120704668: 3-ketoacyl-CoA synthase 6-like [K15397; EC 2.3.1.199]
- 120646042: 3-ketoacyl-CoA synthase 12-like [K15397; EC 2.3.1.199]
- 120646673: 3-ketoacyl-CoA synthase 1-like [K15397; EC 2.3.1.199]
- 120660456: 3-ketoacyl-CoA synthase 17-like [K15397; EC 2.3.1.199]
- 120690912: 3-ketoacyl-CoA synthase 12-like [K15397; EC 2.3.1.199]
- 120646830: 3-ketoacyl-CoA synthase 6-like [K15397; EC 2.3.1.199]
- 120647103: 3-ketoacyl-CoA synthase 10-like [K15397; EC 2.3.1.199]
- 120647219: probable 3-ketoacyl-CoA synthase 20 [K15397; EC 2.3.1.199]
- 120661285: 3-ketoacyl-CoA synthase 4-like [K15397; EC 2.3.1.199]
- 120661286: 3-ketoacyl-CoA synthase 4-like [K15397; EC 2.3.1.199]
- 120676417: 3-ketoacyl-CoA synthase 6-like [K15397; EC 2.3.1.199]
- 120691140: 3-ketoacyl-CoA synthase 10-like isoform X1 [K15397; EC 2.3.1.199]
- 120691235: 3-ketoacyl-CoA synthase 1-like [K15397; EC 2.3.1.199]
- 120691833: probable 3-ketoacyl-CoA synthase 20 [K15397; EC 2.3.1.199]
- 120707081: 3-ketoacyl-CoA synthase 5-like [K15397; EC 2.3.1.199]
- 120707082: 3-ketoacyl-CoA synthase 6-like [K15397; EC 2.3.1.199]
- 120707095: 3-ketoacyl-CoA synthase 5-like [K15397; EC 2.3.1.199]
- 120677424: 3-ketoacyl-CoA synthase 17-like [K15397; EC 2.3.1.199]
- 120692281: 3-ketoacyl-CoA synthase 12-like [K15397; EC 2.3.1.199]
- 120693140: 3-ketoacyl-CoA synthase 1-like [K15397; EC 2.3.1.199]
- 120693551: 3-ketoacyl-CoA synthase 6-like [K15397; EC 2.3.1.199]
- 120664558: 3-ketoacyl-CoA synthase 11-like [K15397; EC 2.3.1.199]
- 120664602: 3-ketoacyl-CoA synthase 4-like [K15397; EC 2.3.1.199]
- 120709836: 3-ketoacyl-CoA synthase 6-like [K15397; EC 2.3.1.199]
- 120650805: 3-ketoacyl-CoA synthase 12-like [K15397; EC 2.3.1.199]
- 120651047: probable 3-ketoacyl-CoA synthase 20 [K15397; EC 2.3.1.199]
- 120651331: 3-ketoacyl-CoA synthase 1-like [K15397; EC 2.3.1.199]
- 120681098: 3-ketoacyl-CoA synthase 6-like [K15397; EC 2.3.1.199]
- 120652193: 3-ketoacyl-CoA synthase 12-like [K15397; EC 2.3.1.199]
- 120652194: 3-ketoacyl-CoA synthase 12-like [K15397; EC 2.3.1.199]
- 120697766: 3-ketoacyl-CoA synthase 11-like [K15397; EC 2.3.1.199]
- 120697802: 3-ketoacyl-CoA synthase 4-like [K15397; EC 2.3.1.199]
- 120668553: 3-ketoacyl-CoA synthase 6-like [K15397; EC 2.3.1.199]
- 120668644: 3-ketoacyl-CoA synthase 5-like [K15397; EC 2.3.1.199]
- 120653998: 3-ketoacyl-CoA synthase 4-like [K15397; EC 2.3.1.199]
- 120684526: 3-ketoacyl-CoA synthase 11-like [K15397; EC 2.3.1.199]
- 120684654: 3-ketoacyl-CoA synthase 4-like [K15397; EC 2.3.1.199]
- 120641213: probable WRKY transcription factor 2 isoform X1 [K18835]
- 120661030: probable WRKY transcription factor 2 [K18835]
- 120678902: probable WRKY transcription factor 2 [K18835]
- 120682580: LOW QUALITY PROTEIN: probable WRKY transcription factor 2 [K18835]
- 120683128: probable WRKY transcription factor 34 [K18835]
- 120713697: probable WRKY transcription factor 2 [K18835]
- 120678865: chitin elicitor receptor kinase 1-like isoform X1 [K13429]
- 120679949: chitin elicitor receptor kinase 1-like isoform X1 [K13429]
- 120666792: chitin elicitor receptor kinase 1-like [K13429]
- 120711910: chitin elicitor receptor kinase 1-like isoform X1 [K13429]
- 120713026: chitin elicitor receptor kinase 1-like [K13429]
- 120683633: lysM domain receptor-like kinase 10 [K13429]

Compounds on the reference map, across all species
Hydrogen peroxide; Calcium cation; Nitric oxide; Superoxide; Hydroxyl radical

Related pathways
- Endocytosis
